1,6-anhydro-N-acetylmuramate degradation in Lysobacter soli

Class: Amino-sugar metabolism. Proteins placed by automatic annotation (unreviewed entries).

Member: anhydro-N-acetylmuramic acid kinase (EC 2.7.1.170). Genes: anmK (DX912_16455, A0A3D8V875)
  1,6-anhydro-N-acetyl-beta-muramate + ATP + H2O = N-acetyl-D-muramate 6-phosphate + ADP + H(+) [RHEA:24952]
